MapMan bin: Protein biosynthesis > ribosome biogenesis > large ribosomal subunit (LSU) > LSU processome > 60S ribosomal subunit cytoplasmic maturation
Species: Ananas comosus
Database: MapMan bin assignment (PLAZA 5.0)
Identifier: 17.1.2.2.3
Parent bin: Protein biosynthesis > ribosome biogenesis > large ribosomal subunit (LSU) > LSU processome
Child terms with annotated genes: Protein biosynthesis > ribosome biogenesis > large ribosomal subunit (LSU) > LSU processome > 60S ribosomal subunit cytoplasmic maturation > ribosome assembly GTPase (LSG1) (1); Protein biosynthesis > ribosome biogenesis > large ribosomal subunit (LSU) > LSU processome > 60S ribosomal subunit cytoplasmic maturation > maturation factor (REIL) (1); Protein biosynthesis > ribosome biogenesis > large ribosomal subunit (LSU) > LSU processome > 60S ribosomal subunit cytoplasmic maturation > maturation factor (NSA2) (1); Protein biosynthesis > ribosome biogenesis > large ribosomal subunit (LSU) > LSU processome > 60S ribosomal subunit cytoplasmic maturation > elongation-factor-like regulatory GTPase (Efl1) (1); Protein biosynthesis > ribosome biogenesis > large ribosomal subunit (LSU) > LSU processome > 60S ribosomal subunit cytoplasmic maturation > maturation factor (Sdo1) (1); Protein biosynthesis > ribosome biogenesis > large ribosomal subunit (LSU) > LSU processome > 60S ribosomal subunit cytoplasmic maturation > maturation factor (OLI2) (1); Protein biosynthesis > ribosome biogenesis > large ribosomal subunit (LSU) > LSU processome > 60S ribosomal subunit cytoplasmic maturation > maturation factor (GDP1) (1); Protein biosynthesis > ribosome biogenesis > large ribosomal subunit (LSU) > LSU processome > 60S ribosomal subunit cytoplasmic maturation > ribosome assembly factor (eIF6) (1)

Protein biosynthesis > ribosome biogenesis > large ribosomal subunit (LSU) > LSU processome > 60S ribosomal subunit cytoplasmic maturation > ribosome assembly GTPase (LSG1) (1):
- Aco005127

Protein biosynthesis > ribosome biogenesis > large ribosomal subunit (LSU) > LSU processome > 60S ribosomal subunit cytoplasmic maturation > maturation factor (REIL) (1):
- LOC109719513 (cytoplasmic 60S subunit biogenesis factor REI1 homolog 1-like)

Protein biosynthesis > ribosome biogenesis > large ribosomal subunit (LSU) > LSU processome > 60S ribosomal subunit cytoplasmic maturation > maturation factor (NSA2) (1):
- Aco001863

Protein biosynthesis > ribosome biogenesis > large ribosomal subunit (LSU) > LSU processome > 60S ribosomal subunit cytoplasmic maturation > elongation-factor-like regulatory GTPase (Efl1) (1):
LOC109708912

Protein biosynthesis > ribosome biogenesis > large ribosomal subunit (LSU) > LSU processome > 60S ribosomal subunit cytoplasmic maturation > maturation factor (Sdo1) (1):
- LOC109710541 (ribosome maturation protein SBDS)

Protein biosynthesis > ribosome biogenesis > large ribosomal subunit (LSU) > LSU processome > 60S ribosomal subunit cytoplasmic maturation > maturation factor (OLI2) (1):
- Aco003085

Protein biosynthesis > ribosome biogenesis > large ribosomal subunit (LSU) > LSU processome > 60S ribosomal subunit cytoplasmic maturation > maturation factor (GDP1) (1):
Aco015510

Protein biosynthesis > ribosome biogenesis > large ribosomal subunit (LSU) > LSU processome > 60S ribosomal subunit cytoplasmic maturation > ribosome assembly factor (eIF6) (1):
- LOC109724247 (eukaryotic translation initiation factor 6-2)
